Histidine metabolism - Streptomyces galilaeus
KEGG pathway sgal00340
Organism: Streptomyces galilaeus (Prokaryotes > Bacteria > Actinomycetota > Streptomyces)
Genes are placed on KEGG's reference pathway by orthology. The organism may not use every step.
Class: Metabolism > Amino acid metabolism

Histidine biosynthesis, PRPP => histidine (module M00026, complete in this genome)
1) 5-Phospho-alpha-D-ribose 1-diphosphate <=> 1-(5-Phospho-D-ribosyl)-ATP. 1-(5-Phospho-D-ribosyl)-ATP + Diphosphate <=> ATP + 5-Phospho-alpha-D-ribose 1-diphosphate (R01071, EC 2.4.2.17). Catalysed by ATP phosphoribosyltransferase: CP966_05595.
2) 1-(5-Phospho-D-ribosyl)-ATP => Phosphoribosyl-AMP. 1-(5-Phospho-D-ribosyl)-ATP + H2O <=> Phosphoribosyl-AMP + Diphosphate (R04035, EC 3.6.1.31). Catalysed by phosphoribosyl-ATP pyrophosphohydrolase: CP966_05600.
3) Phosphoribosyl-AMP => 5-(5-Phospho-D-ribosylaminoformimino)-1-(5-phosphoribosyl)-imidazole-4-carboxamide. Phosphoribosyl-AMP + H2O <=> 5-(5-Phospho-D-ribosylaminoformimino)-1-(5-phosphoribosyl)-imidazole-4-carboxamide (R04037, EC 3.5.4.19). Catalysed by phosphoribosyl-AMP cyclohydrolase: hisI (CP966_09060).
4) 5-(5-Phospho-D-ribosylaminoformimino)-1-(5-phosphoribosyl)-imidazole-4-carboxamide <=> N-(5'-Phospho-D-1'-ribulosylformimino)-5-amino-1-(5''-phospho-D-ribosyl)-4-imidazolecarboxamide (R04640, EC 5.3.1.16). Catalysed by phosphoribosyl isomerase A: priA (CP966_09085).
5) N-(5'-Phospho-D-1'-ribulosylformimino)-5-amino-1-(5''-phospho-D-ribosyl)-4-imidazolecarboxamide => D-erythro-1-(Imidazol-4-yl)glycerol 3-phosphate. N-(5'-Phospho-D-1'-ribulosylformimino)-5-amino-1-(5''-phospho-D-ribosyl)-4-imidazolecarboxamide + L-Glutamine <=> D-erythro-1-(Imidazol-4-yl)glycerol 3-phosphate + 1-(5'-Phosphoribosyl)-5-amino-4-imidazolecarboxamide + L-Glutamate (R04558, EC 4.3.2.10). Catalysed by imidazole glycerol-phosphate synthase subunit HisF: hisF (CP966_09075); imidazole glycerol-phosphate synthase subunit HisH: hisH (CP966_09090).
6) D-erythro-1-(Imidazol-4-yl)glycerol 3-phosphate => 3-(Imidazol-4-yl)-2-oxopropyl phosphate. D-erythro-1-(Imidazol-4-yl)glycerol 3-phosphate <=> 3-(Imidazol-4-yl)-2-oxopropyl phosphate + H2O (R03457, EC 4.2.1.19). Catalysed by imidazoleglycerol-phosphate dehydratase: hisB (CP966_09095).
7) 3-(Imidazol-4-yl)-2-oxopropyl phosphate <=> L-Histidinol phosphate. L-Histidinol phosphate + 2-Oxoglutarate <=> 3-(Imidazol-4-yl)-2-oxopropyl phosphate + L-Glutamate (R03243, EC 2.6.1.9). Catalysed by histidinol-phosphate aminotransferase: hisC (CP966_17975), CP966_07920, CP966_09100, CP966_11165.
8) L-Histidinol phosphate => L-Histidinol. L-Histidinol phosphate + H2O <=> L-Histidinol + Orthophosphate (R03013, EC 3.1.3.15). Catalysed by histidinol-phosphatase: hisN (CP966_24210).
9) L-Histidinol => L-Histidinal. L-Histidinol + NAD+ <=> L-Histidinal + NADH + H+ (R03012, EC 1.1.1.23). Catalysed by histidinol dehydrogenase: hisD (CP966_09105).
10) L-Histidinal => L-Histidine. L-Histidinal + H2O + NAD+ <=> L-Histidine + NADH + H+ (R01163, EC 1.1.1.23). Catalysed by histidinol dehydrogenase: hisD.

Histidine degradation, histidine => N-formiminoglutamate => glutamate (module M00045, partly present)
1) L-Histidine => Urocanate. L-Histidine <=> Urocanate + Ammonia (R01168, EC 4.3.1.3). Catalysed by histidine ammonia-lyase: CP966_28365, CP966_30995, hutH (CP966_23015), CP966_14680.
2) Urocanate => 4-Imidazolone-5-propanoate. 4-Imidazolone-5-propanoate <=> Urocanate + H2O (R02914, EC 4.2.1.49). Catalysed by urocanate hydratase: hutU (CP966_14645).
3) 4-Imidazolone-5-propanoate => N-Formimino-L-glutamate. 4-Imidazolone-5-propanoate + H2O <=> N-Formimino-L-glutamate (R02288, EC 3.5.2.7). Catalysed by imidazolonepropionase: CP966_14630.
4) N-Formimino-L-glutamate => N-Formyl-L-glutamate. Reaction R02286. No gene is listed for this step.
5) N-Formyl-L-glutamate => L-Glutamate. Reaction R00525. No gene is listed for this step.

Ergothioneine biosynthesis, bacteria, histidine => ergothioneine (module M01062, partly present)
1) L-Glutamate + L-Cysteine => gamma-L-Glutamyl-L-cysteine. ATP + L-Glutamate + L-Cysteine <=> ADP + Orthophosphate + gamma-L-Glutamyl-L-cysteine (R00894, EC 6.3.2.2). Catalysed by glutamate---cysteine ligase: egtA (CP966_32095).
2) New starting compound: L-Histidine => Hercynine. L-Histidine + 3 S-Adenosyl-L-methionine + H+ <=> Hercynine + 3 S-Adenosyl-L-homocysteine (R01169, EC 2.1.1.44). Catalysed by L-histidine Nalpha-methyltransferase: egtD (CP966_32080).
3) gamma-L-Glutamyl-L-cysteine + Hercynine => gamma-L-Glutamyl-S-(hercyn-2-yl)-L-cysteine S-oxide. Hercynine + gamma-L-Glutamyl-L-cysteine + Oxygen <=> gamma-L-Glutamyl-S-(hercyn-2-yl)-L-cysteine S-oxide + H2O (R11013, EC 1.14.99.50). Catalysed by gamma-glutamyl hercynylcysteine S-oxide synthase: CP966_32090.
4) gamma-L-Glutamyl-S-(hercyn-2-yl)-L-cysteine S-oxide => S-(Hercyn-2-yl)-L-cysteine S-oxide. gamma-L-Glutamyl-S-(hercyn-2-yl)-L-cysteine S-oxide + H2O <=> S-(Hercyn-2-yl)-L-cysteine S-oxide + L-Glutamate (R11021, EC 3.5.1.118). Catalysed by gamma-glutamyl hercynylcysteine S-oxide hydrolase: egtC (CP966_32085).
5) S-(Hercyn-2-yl)-L-cysteine S-oxide => Ergothioneine. Reaction R11023. No gene is listed for this step.

Further reactions
Imidazole-4-acetaldehyde => Imidazole-4-acetate. Imidazole-4-acetaldehyde + NAD+ + H2O <=> Imidazole-4-acetate + NADH + H+ (R04065, EC 1.2.1.3). Catalysed by aldehyde dehydrogenase (NAD+): CP966_07065, CP966_20375, CP966_01060, CP966_10475, CP966_22920, CP966_33685, CP966_02480.
N-Methylhistamine => Methylimidazole acetaldehyde. N-Methylhistamine + H2O + Oxygen <=> Methylimidazole acetaldehyde + Ammonia + Hydrogen peroxide (R04674, EC 1.4.3.4). Catalysed by monoamine oxidase: CP966_15870, CP966_04085.

Modules complete in this genome
Histidine biosynthesis, PRPP => histidine (M00026)
